One subsystem of EMBL GEMs Nocardia rhamnosiphila NBRC 108938 NRRL B 24637, a genome-scale metabolic model of Nocardia rhamnosiphila NBRC 108938 NRRL B 24637: 9 reactions and 16 genes.
The model file names no subsystems; reactions are grouped by the subsystem or pathway that their identifiers have in BiGG, VMH, KEGG or MetaCyc, so a group may be only a fragment of its pathway.

- Cys-Gly + H2O → L-Cysteine + Glycine in the cytosol. Alanyl aminopeptidase (cys-gly) (EC 3.4.13.18), encoded by NRH01S_RS13130 [WP_030523909_1] or pepN [WP_030525378_1].
- ATP + GTP + H2O + Sulfate → Adenosine 5'-phosphosulfate + GDP + Phosphate + Diphosphate in the cytosol. Sulfate adenyltransferase (EC 2.7.7.4), encoded by tuf [WP_030525250_1] or (cysD [WP_030520572_1] and cysC [WP_030520573_1]).
- Adenosine 5'-phosphosulfate + ATP → ADP + H+ + 3'-Phosphoadenylyl sulfate in the cytosol. Adenylyl-sulfate kinase (EC 2.7.1.25), encoded by cysD [WP_030520572_1] and cysC [WP_030520573_1].
- 3'-Phosphoadenylyl sulfate + Reduced thioredoxin → 2 H+ + Adenosine 3',5'-bisphosphate + Sulfite + Oxidized thioredoxin in the cytosol. Phosphoadenylyl-sulfate reductase (thioredoxin) (EC 1.8.4.8), encoded by trxA [WP_030523734_1] or trxA [WP_030524460_1] or WP_051714814.1.
- H2O + Adenosine 3',5'-bisphosphate → AMP + Phosphate in the cytosol. 3',5'-bisphosphate nucleotidase (EC 3.1.3.7), encoded by NRH01S_RS03820 [WP_030519841_1].
- 5 H+ + 3 NADPH + Sulfite → 3 H2O + Hydrogen sulfide + 3 NADP+ in the cytosol. Sulfite reductase  NADPH2 (EC 1.8.1.2), encoded by NRH01S_RS24555 [WP_030522260_1].
- O-Acetyl-L-serine + Hydrogen sulfide → Acetate + L-Cysteine + H+ in the cytosol. Cysteine synthase (EC 2.5.1.65), encoded by WP_030519877.1 or NRH01S_RS30205 [WP_030525489_1] or cds1 [WP_030525608_1] or NRH01S_RS29690 [WP_036515897_1] or NRH01S_RS28705 [WP_051715395_1] or NRH01S_RS24545 [WP_081876943_1].
- Acetyl-CoA + L-Serine ⇌ O-Acetyl-L-serine + CoA in the cytosol. Serine O-acetyltransferase (EC 2.3.1.30), encoded by NRH01S_RS11165 [WP_030521404_1].
- O-Acetyl-L-serine + Thiosulfate → Acetate + S-Sulfo-L-cysteine in the cytosol. O-acetyl-L-serine sulfhydrylase (EC 2.5.1.47), encoded by WP_030519877.1.

Subsystem: Cysteine Metabolism